A KEGG organism pathway
Organism: Ovis aries (sheep) (Eukaryotes > Animals > Mammals > Artiodactyla)
The steps and any description are KEGG's general ones. This genome's genes are matched to them by orthology.

Interactions and regulation (reference wiring, genes placed by orthology)
- PTH activates PTH1R.
- PTH1R activates GNAS/101102411 [GNAS].
- GNAS/101102411 [GNAS] activates ADCY6/ADCY9.
- ADCY6/ADCY9 activates 3',5'-Cyclic AMP.
- 3',5'-Cyclic AMP activates PRKACB/PRKACA.
- PRKACB/PRKACA activates 101120825 [TRPV5] by phosphorylation.
- Calcitriol binds VDR.
- VDR induces expression of 101120825 [TRPV5], CALB1 and SLC8A2/SLC8A1/SLC8A3.
- Estradiol-17beta binds ESR1.
- ESR1 induces expression of 101120825 [TRPV5], CALB1, ATP2B3 group (ATP2B3, ATP2B4, ATP2B1, ATP2B2, 114117324 [ATP2B]) and SLC8A2/SLC8A1/SLC8A3.
- RAB11A binds 101120825 [TRPV5].
- 101120825 [TRPV5] binds RAB11A.
- KL activates ATP1A3 group (ATP1A3, ATP1A1, ATP1B2, ATP1B3, ATP1B4, ATP1B1, FXYD2, 101118148 [ATP1A], 101118398 [ATP1A], 114117245 [ATP1B], 114117869 [ATP1B]).
- ATP1A3 group indirectly activates SLC8A2/SLC8A1/SLC8A3.
- KLK1 activates BDKRB2.
- BDKRB2 activates GNAQ.
- GNAQ activates PLCB1 group (PLCB1, PLCB4, PLCB2, PLCB3).
- PLCB1 group activates Diacylglycerol.
- Diacylglycerol activates PRKCA/PRKCB/PRKCG.
- PRKCA/PRKCB/PRKCG activates 101120825 [TRPV5] by phosphorylation.
- KL activates 101120825 [TRPV5].
- Calcium cation binds CALB1.
- Calcium cation dissociates from CALB1.

Genes
- KLK1 (100048991): kallikrein-1 precursor [K01325; EC 3.4.21.35]
- DNM3 (101107117): dynamin-3 isoform X3 [K01528; EC 3.6.5.5]
- DNM1 (101108737): dynamin-1 isoform X5 [K01528; EC 3.6.5.5]
- FXYD2 (114118392): sodium/potassium-transporting ATPase subunit gamma isoform X1 [K01538]
- ATP1A3 (101103751): sodium/potassium-transporting ATPase subunit alpha-3 isoform X2 [K01539; EC 7.2.2.13]
- 101118148: sodium/potassium-transporting ATPase subunit alpha-2 isoform X2 [K01539; EC 7.2.2.13]
- 101118398: sodium/potassium-transporting ATPase subunit alpha-4 [K01539; EC 7.2.2.13]
- ATP1A1 (443381): sodium/potassium-transporting ATPase subunit alpha-1 [K01539; EC 7.2.2.13]
- ATP1B2 (101103490): sodium/potassium-transporting ATPase subunit beta-2 [K01540]
- ATP1B3 (101107568): sodium/potassium-transporting ATPase subunit beta-3 isoform X2 [K01540]
- ATP1B4 (101113044): protein ATP1B4 isoform X3 [K01540]
- 114117245: sodium/potassium-transporting ATPase subunit beta-3-like [K01540]
- 114117869: LOW QUALITY PROTEIN: sodium/potassium-transporting ATPase subunit beta-3 [K01540]
- ATP1B1 (443384): sodium/potassium-transporting ATPase subunit beta-1 [K01540]
- PRKCA (101110074): protein kinase C alpha type isoform X1 [K02677; EC 2.7.11.13]
- BDKRB2 (101120781): B2 bradykinin receptor [K03916]
- PRKACB (101108785): cAMP-dependent protein kinase catalytic subunit beta isoform X1 [K04345; EC 2.7.11.11]
- PRKACA (443094): cAMP-dependent protein kinase catalytic subunit alpha [K04345; EC 2.7.11.11]
- PTH1R (101102017): parathyroid hormone receptor 1 [K04585]
- 101102411: neuroendocrine secretory protein 55 [K04632]
- GNAS (101115640): guanine nucleotide-binding protein G(s) subunit alpha isoforms short isoform X5 [K04632]
- GNAQ (101112295): guanine nucleotide-binding protein G(q) subunit alpha [K04634]
- CLTA (101106572): clathrin light chain A isoform X1 [K04644]
- CLTB (101117328): clathrin light chain B isoform X2 [K04645]
- CLTC (101107114): clathrin heavy chain 1 isoform X2 [K04646]
- 101120825: transient receptor potential cation channel subfamily V member 5 [K04974]
- PTH (101120013): parathyroid hormone [K05261]
- SLC8A2 (101102171): sodium/calcium exchanger 2 [K05849]
- SLC8A1 (101116716): sodium/calcium exchanger 1 isoform X1 [K05849]
- SLC8A3 (101120753): sodium/calcium exchanger 3 isoform X1 [K05849]
- ATP2B3 (101101873): plasma membrane calcium-transporting ATPase 3 isoform X2 [K05850; EC 7.2.2.10]
- ATP2B4 (101104306): plasma membrane calcium-transporting ATPase 4 isoform X1 [K05850; EC 7.2.2.10]
- ATP2B1 (101111268): plasma membrane calcium-transporting ATPase 1 isoform X2 [K05850; EC 7.2.2.10]
- ATP2B2 (101121046): plasma membrane calcium-transporting ATPase 2 isoform X1 [K05850; EC 7.2.2.10]
- 114117324: plasma membrane calcium-transporting ATPase 4-like isoform X1 [K05850; EC 7.2.2.10]
- PLCB1 (101103585): 1-phosphatidylinositol 4,5-bisphosphate phosphodiesterase beta-1 isoform X1 [K05858; EC 3.1.4.11]
- PLCB4 (101106864): 1-phosphatidylinositol 4,5-bisphosphate phosphodiesterase beta-4 isoform X9 [K05858; EC 3.1.4.11]
- PLCB2 (101113074): 1-phosphatidylinositol 4,5-bisphosphate phosphodiesterase beta-2 isoform X1 [K05858; EC 3.1.4.11]
- PLCB3 (101116105): 1-phosphatidylinositol 4,5-bisphosphate phosphodiesterase beta-3 [K05858; EC 3.1.4.11]
- RAB11A (780464): ras-related protein Rab-11A [K07904]
- ADCY6 (101105735): adenylate cyclase type 6 isoform X2 [K08046; EC 4.6.1.1]
- ADCY9 (101122401): adenylate cyclase type 9 [K08049; EC 4.6.1.1]
- VDR (101107273): vitamin D3 receptor [K08539]
- ESR1 (443228): estrogen receptor [K08550]
- AP2A1 (101108595): AP-2 complex subunit alpha-1 isoform X1 [K11824]
- AP2A2 (101121898): AP-2 complex subunit alpha-2 isoform X1 [K11824]
- AP2B1 (101115974): AP-2 complex subunit beta isoform X1 [K11825]
- 101107906: AP-2 complex subunit mu-1 [K11826]
- AP2M1 (101122320): AP-2 complex subunit mu isoform X2 [K11826]
- 114117536: AP-2 complex subunit mu-1 [K11826]
- 114117541: AP-2 complex subunit mu-1 [K11826]
- AP2S1 (101122460): AP-2 complex subunit sigma [K11827]
- KL (101110249): klotho [K14756; EC 3.2.1.31]
- CALB1 (101114786): calbindin [K14757]
- PRKCB (101118410): protein kinase C beta type isoform X1 [K19662; EC 2.7.11.13]
- PRKCG (101116423): protein kinase C gamma type [K19663; EC 2.7.11.13]
- DNM2 (101115027): dynamin-2 isoform X5 [K23484; EC 3.6.5.5]

The pathway described above: Endocrine and other factor-regulated calcium reabsorption - Ovis aries (sheep)
KEGG pathway oas04961
Class: Organismal Systems > Excretory system

Calcium (Ca2+) is essential for numerous physiological functions including intracellular signalling processes, neuronal excitability, muscle contraction and bone formation. Therefore, its homeostasis is finely maintained through the coordination of intestinal absorption, renal reabsorption, and bone resorption. In kidney, the late part of the distal convoluted tubule (DCT) and the connecting tubule (CNT) are the site of active Ca2+ transport and precisely regulate Ca2+ reabsorption. Following Ca2+ entry through TRPV5, Ca2+ bound to calbindin-D28K diffuses to the basolateral side, where it is extruded into the blood compartment through NCX1 and to a lesser extent PMCA1b. In the urinary compartment, both klotho and tissue kallikrein (TK) increase the apical abundance of TRPV5. In the blood compartment, PTH, 1,25(OH)2D3 and estrogen increase the transcription and protein expression of the luminal Ca2+ channels, calbindins, and the extrusion systems.
